A KEGG organism pathway
Organism: Sitophilus oryzae (rice weevil) (Eukaryotes > Animals > Insects > Coleoptera)
Projected from a reference pathway through KEGG orthologs, so not all of it need apply to this organism.

Reactions
* 2-Aminoethylphosphonate => CMP-2-aminoethylphosphonate. CTP + 2-Aminoethylphosphonate <=> Diphosphate + CMP-2-aminoethylphosphonate (R04247, EC 2.7.7.14). Catalysed by ethanolamine-phosphate cytidylyltransferase: 115885876.
* CMP-2-aminoethylphosphonate => Diacylglyceryl-2-aminoethylphosphonate. CMP-2-aminoethylphosphonate + 1,2-Diacyl-sn-glycerol <=> CMP + Diacylglyceryl-2-aminoethylphosphonate (R04920, EC 2.7.8.1). Catalysed by ethanolaminephosphotransferase: bbc (115874625), 115877923.
* N-Trimethyl-2-aminoethylphosphonate => CMP-N-trimethyl-2-aminoethylphosphonate. CTP + N-Trimethyl-2-aminoethylphosphonate <=> Diphosphate + CMP-N-trimethyl-2-aminoethylphosphonate (R02590, EC 2.7.7.15). Catalysed by choline-phosphate cytidylyltransferase: 115881730.

The pathway described above: Phosphonate and phosphinate metabolism - Sitophilus oryzae (rice weevil)
KEGG pathway soy00440
Class: Metabolism > Metabolism of other amino acids

Natural products containing carbon-phosphorous bonds, so-called C-P compounds, are derivatives of phosphonate and phosphinate with substitution of alkyl group for hydrogen of phosphorus-hydrogen bonds. C-P compounds have been found in many organisms, but only protists and bacteria, mostly Actinobacteria, have biosynthetic capacity. A common reaction in the biosynthetic pathway is C-P bond forming reaction from phosphoenolpyruvate (PEP) to phosphonopyruvate (PnPy) catalyzed by PEP phosphomutase. 2-Aminoethylphosphonate (AEP) is the most abundant C-P compound in the natural world. AEP derivatives include phosphonoprotein, phosphonoglycan, and phosphonolipid. Other known C-P compounds are bioactive substances used in medicine (antibiotics) and agriculture (herbicide) such as fosfomycin, FR-33289, rhizocticin, and bialaphos.
